# A6JXU7
Organism: Rattus norvegicus (translated from human by orthology)
Identifier: A6JXU7

Regulation collected from pathway and interaction resources:
A0A0G2JSI8 regulates transcription of A6JXU7 [HTRIdb; PMID 20610535]
Binding partners, no direction known: Cdx2 [KEGG]